ADP-L-glycero-beta-D-manno-heptose biosynthesis in Fundidesulfovibrio magnetotacticus

Class: Nucleotide-sugar biosynthesis. Proteins placed by automatic annotation (unreviewed entries).

Sub-pathway: ADP-L-glycero-beta-D-manno-heptose from D-glycero-beta-D-manno-heptose 7-phosphate
Step 4 of 4: ADP-glyceromanno-heptose 6-epimerase (EC 5.1.3.20). Genes: hldD_1 (NNJEOMEG_01201, A0A6V8LTF3)
  ADP-D-glycero-beta-D-manno-heptose = ADP-L-glycero-beta-D-manno-heptose [RHEA:17577]
